EMBL GEMs Methylobacter marinus A45: Amino acids and related molecules
Organism: Methylobacter marinus A45
3 reactions and 1 gene.
The model file names no subsystems; reactions are grouped by the subsystem or pathway that their identifiers have in BiGG, VMH, KEGG or MetaCyc, so a group may be only a fragment of its pathway.

- L-Glutamate + 3-(Imidazol-4-yl)-2-oxopropyl phosphate => 2-Oxoglutarate + H+ + L-Histidinol phosphate in the cytosol. Histidinol phosphate transaminase (EC 2.6.1.9), encoded by WP_020160700.1.
- H2O + S-Ribosyl-L-homocysteine => L-Homocysteine + D-Ribose in the cytosol. 5 deoxyribos 5 ylhomocysteinase (EC 4.4.1.21), no gene assigned.
- O-Succinyl-L-homoserine + Methanethiol => H+ + L-Methionine + Succinate in the cytosol. O succinylhomoserine lyase  methanethiol (EC 4.2.99.9), no gene assigned.